Organism: Musa acuminata
Source: MapMan bin assignment (PLAZA 5.0)

Genes assigned to this bin (3):
- Ma08_g02600
- Ma10_g07270
- Ma10_g29410

MapMan bin: Protein homeostasis > ubiquitin-proteasome system > ubiquitin-fold protein conjugation > ubiquitin conjugation (ubiquitylation) > ubiquitin-activating E1 protein (UBA)
Identifier: 19.2.2.1.2
Parent bin: Protein homeostasis > ubiquitin-proteasome system > ubiquitin-fold protein conjugation > ubiquitin conjugation (ubiquitylation)
